Lipopolysaccharide Biosynthesis / Recycling in Candidatus Odyssella acanthamoebae
Subsystem of KBase model GCF_000742835.1, a genome-scale metabolic model of Candidatus Odyssella acanthamoebae. It holds 10 reactions.
The model file names no subsystems; reactions are grouped by the subsystem or pathway that their identifiers have in BiGG, VMH, KEGG or MetaCyc, so a group may be only a fragment of its pathway.

- ATP + heptosyl-heptosyl-kdo2-lipidA → ADP + 4 H+ + phospho-heptosyl-heptosyl-kdo2-lipidA in the cytosol. LPS heptose kinase I (LPS core synthesis), no gene assigned.
- ADP-L-glycero-D-manno-heptose + phospho-heptosyl-heptosyl-kdo2-lipidA → ADP + heptosyl-phospho-heptosyl-heptosyl-kdo2-lipidA in the cytosol. heptosyltransferase III (LPS core synthesis), no gene assigned.
- ATP + heptosyl-phospho-heptosyl-heptosyl-kdo2-lipidA → ADP + H+ + phospho-heptosyl-phospho-heptosyl-heptosyl-kdo2-lipidA in the cytosol. LPS heptose kinase II (LPS core synthesis), no gene assigned.
- CMP-KDO + phospho-heptosyl-phospho-heptosyl-heptosyl-kdo2-lipidA → CMP + H+ + kdo-phospho-heptosyl-phospho-heptosyl-heptosyl-kdo2-lipidA in the cytosol. 3-deoxy-D-manno-octulosonic acid transferase III (LPS core biosynthesis), no gene assigned.
- 4 H+ + dTDP-rhamnose + kdo-phospho-heptosyl-phospho-heptosyl-heptosyl-kdo2-lipidA → dTDP + inner core oligosaccharide lipid A in the cytosol. rhamnosyltransferase I (LPS core biosynthesis), no gene assigned.
- UDP-glucose + inner core oligosaccharide lipid A → UDP + 4 H+ + glucosyl-inner core oligosaccharide lipid A in the cytosol. glucosyltransferase I (LPS core synthesis), no gene assigned.
- UDP-glucose + glucosyl-inner core oligosaccharide lipid A → UDP + galactosyl-glucosyl-inner core oligosaccharide lipid A in the cytosol. galactosyltransferase I (LPS core synthesis), no gene assigned.
- UDP-glucose + galactosyl-glucosyl-inner core oligosaccharide lipid A → UDP + glucosyl-galactosyl-glucosyl-inner core oligosaccharide lipid A in the cytosol. glucosyltransferase II (LPS core synthesis), no gene assigned.
- UDP-glucose + glucosyl-galactosyl-glucosyl-inner core oligosaccharide lipid A → UDP + glucosyl-glucosyl-galactosyl-glucosyl-inner core oligosaccharide lipid A in the cytosol. glucosyltransferase III (LPS core synthesis), no gene assigned.
- ADP-L-glycero-D-manno-heptose + glucosyl-glucosyl-galactosyl-glucosyl-inner core oligosaccharide lipid A → ADP + core oligosaccharide lipid A in the cytosol. heptosyltransferase IV (LPS core synthesis), no gene assigned.